Organism: Quercus lobata
Source: MapMan bin assignment (PLAZA 5.0)

Genes assigned to this bin (1):
- LOC115984997 (Tetratricopeptide repeat (TPR)-like superfamily protein)

MapMan bin: Protein modification > acetylation > NatB N-terminal acetylase complex > auxiliary component NAA25
Identifier: 18.2.2.2
Parent bin: Protein modification > acetylation > NatB N-terminal acetylase complex
